A KEGG organism pathway
Organism: Pseudomonas wayambapalatensis (Prokaryotes > Bacteria > other Gammaproteobacteria > Pseudomonas)
Projected from a reference pathway through KEGG orthologs, so not all of it need apply to this organism.

Reaction sequence 1:
Step 1: L-Arginine => N2-Succinyl-L-arginine. Succinyl-CoA + L-Arginine <=> CoA + N2-Succinyl-L-arginine (R00832, EC 2.3.1.109). Catalysed by arginine N-succinyltransferase: aruF (HU734_008245), astA (HU734_008250).
Step 2: N2-Succinyl-L-arginine => N2-Succinyl-L-ornithine. N2-Succinyl-L-arginine + 2 H2O <=> N2-Succinyl-L-ornithine + CO2 + 2 Ammonia (R04189, EC 3.5.3.23). Catalysed by succinylarginine dihydrolase: astB (HU734_008260).
Step 3: N2-Succinyl-L-ornithine => N-Succinyl-L-glutamate 5-semialdehyde. N2-Succinyl-L-ornithine + 2-Oxoglutarate <=> N-Succinyl-L-glutamate 5-semialdehyde + L-Glutamate (R04217, EC 2.6.1.81). Catalysed by succinylornithine aminotransferase: HU734_008240.
Step 4: N-Succinyl-L-glutamate 5-semialdehyde => N-Succinyl-L-glutamate. N-Succinyl-L-glutamate 5-semialdehyde + NAD+ + H2O <=> N-Succinyl-L-glutamate + NADH + H+ (R05049, EC 1.2.1.71). Catalysed by succinylglutamic semialdehyde dehydrogenase: astD (HU734_008255).
Step 5: N-Succinyl-L-glutamate => L-Glutamate. N-Succinyl-L-glutamate + H2O <=> L-Glutamate + Succinate (R00411, EC 3.5.1.96). Catalysed by succinylglutamate desuccinylase: astE (HU734_008270).

Reaction sequence 2:
Step 1: L-Glutamate => L-Glutamyl 5-phosphate. ATP + L-Glutamate <=> ADP + L-Glutamyl 5-phosphate (R00239, EC 2.7.2.11). Catalysed by glutamate 5-kinase: proB (HU734_004805).
Step 2: L-Glutamyl 5-phosphate => L-Glutamate 5-semialdehyde. L-Glutamate 5-semialdehyde + Orthophosphate + NADP+ <=> L-Glutamyl 5-phosphate + NADPH + H+ (R03313, EC 1.2.1.41). Catalysed by glutamate-5-semialdehyde dehydrogenase: HU734_023015.
Step 3: L-Glutamate 5-semialdehyde <=> (S)-1-Pyrroline-5-carboxylate. L-Glutamate 5-semialdehyde <=> (S)-1-Pyrroline-5-carboxylate + H2O (R03314). Non-enzymatic.
Step 4: (S)-1-Pyrroline-5-carboxylate <=> L-Proline. L-Proline + NADP+ <=> (S)-1-Pyrroline-5-carboxylate + NADPH + H+ (R01251, EC 1.5.1.2). Catalysed by pyrroline-5-carboxylate reductase: HU734_002140.

Reaction sequence 3:
Step 1: L-Proline => (S)-1-Pyrroline-5-carboxylate. L-Proline + Quinone <=> (S)-1-Pyrroline-5-carboxylate + Hydroquinone (R01253, EC 1.5.5.2). Catalysed by RHH-type transcriptional regulator, proline utilization regulon repressor / proline dehydrogenase / delta 1-pyrroline-5-carboxylate dehydrogenase: putA (HU734_003265).
Step 2: (S)-1-Pyrroline-5-carboxylate <=> L-Glutamate 5-semialdehyde. L-Glutamate 5-semialdehyde <=> (S)-1-Pyrroline-5-carboxylate + H2O (R03314). Non-enzymatic.
Step 3: L-Glutamate 5-semialdehyde => L-Glutamate. L-Glutamate 5-semialdehyde + NADP+ + H2O <=> L-Glutamate + NADPH + H+ (R13148, EC 1.2.1.88). Catalysed by RHH-type transcriptional regulator, proline utilization regulon repressor / proline dehydrogenase / delta 1-pyrroline-5-carboxylate dehydrogenase: putA.

Reaction sequence 4:
Step 1: L-Ornithine <=> L-Glutamate 5-semialdehyde. L-Ornithine + 2-Oxoglutarate <=> L-Glutamate 5-semialdehyde + L-Glutamate (R00667, EC 2.6.1.13). Catalysed by ornithine--oxo-acid transaminase: HU734_023185.
Step 2: L-Glutamate 5-semialdehyde <=> (S)-1-Pyrroline-5-carboxylate. L-Glutamate 5-semialdehyde <=> (S)-1-Pyrroline-5-carboxylate + H2O (R03314). Non-enzymatic.
Step 3: (S)-1-Pyrroline-5-carboxylate <=> L-Proline. L-Proline + NAD+ <=> (S)-1-Pyrroline-5-carboxylate + NADH + H+ (R01248, EC 1.5.1.2). Catalysed by pyrroline-5-carboxylate reductase: HU734_002140. Alternatively: Reaction R01251 (HU734_002140), as in step 4 of reaction sequence 2.
Step 4: L-Proline => (S)-1-Pyrroline-5-carboxylate. Reaction R01253 (putA), as in step 1 of reaction sequence 3.

Reaction sequence 5 (genes listed for only part of it):
Step 1: Putrescine => gamma-L-Glutamylputrescine. Reaction R07414. No gene is listed for this step.
Step 2: gamma-L-Glutamylputrescine => gamma-Glutamyl-gamma-aminobutyraldehyde. gamma-L-Glutamylputrescine + H2O + Oxygen <=> gamma-Glutamyl-gamma-aminobutyraldehyde + Ammonia + Hydrogen peroxide (R07415, EC 1.4.3.-). Catalysed by gamma-glutamylputrescine oxidase: HU734_000245, HU734_010755, HU734_013055, HU734_018700.
Step 3: gamma-Glutamyl-gamma-aminobutyraldehyde => 4-(L-gamma-Glutamylamino)butanoate. gamma-Glutamyl-gamma-aminobutyraldehyde + NAD+ + H2O <=> 4-(L-gamma-Glutamylamino)butanoate + NADH + H+ (R07417, EC 1.2.1.99). Catalysed by 4-(gamma-glutamylamino)butanal dehydrogenase: HU734_015145. Alternatively: gamma-Glutamyl-gamma-aminobutyraldehyde + NADP+ + H2O <=> 4-(L-gamma-Glutamylamino)butanoate + NADPH + H+ (R07418, EC 1.2.1.99). Catalysed by 4-(gamma-glutamylamino)butanal dehydrogenase: HU734_015145.
Step 4: 4-(L-gamma-Glutamylamino)butanoate => 4-Aminobutanoate. Reaction R07419. No gene is listed for this step.

Further reactions:
  L-Arginine => Agmatine. L-Arginine <=> Agmatine + CO2 (R00566, EC 4.1.1.19). Catalysed by arginine decarboxylase: HU734_009570; arginine decarboxylase: speA (HU734_003980).
  N-Acetylputrescine => N4-Acetylaminobutanal. N-Acetylputrescine + H2O + Oxygen <=> N4-Acetylaminobutanal + Ammonia + Hydrogen peroxide (R04025, EC 1.4.3.4). Catalysed by monoamine oxidase: HU734_003025.
  L-Ornithine => Putrescine. L-Ornithine <=> Putrescine + CO2 (R00670, EC 4.1.1.17). Catalysed by ornithine decarboxylase: HU734_005275.
  4-Guanidinobutanamide => 4-Guanidinobutanoate. 4-Guanidinobutanamide + H2O <=> 4-Guanidinobutanoate + Ammonia (R03180, EC 3.5.1.4). Catalysed by amidase: HU734_012300, HU734_013575.
  4-Guanidinobutanoate <=> 4-Aminobutanoate. 4-Guanidinobutanoate + H2O <=> 4-Aminobutanoate + Urea (R01990, EC 3.5.3.7). Catalysed by guanidinobutyrase: speB (HU734_018530).
  L-Arginine => 5-Guanidino-2-oxopentanoate. L-Arginine + Pyruvate <=> 5-Guanidino-2-oxopentanoate + L-Alanine (R08197, EC 2.6.1.84). Catalysed by arginine:pyruvate transaminase: HU734_015260.
  5-Guanidino-2-oxopentanoate => 4-Guanidinobutanal. 5-Guanidino-2-oxopentanoate <=> 4-Guanidinobutanal + CO2 (R03178, EC 4.1.1.75). Catalysed by 5-guanidino-2-oxopentanoate decarboxylase: HU734_015265.
  4-Guanidinobutanal => 4-Guanidinobutanoate. 4-Guanidinobutanal + NAD+ + H2O <=> 4-Guanidinobutanoate + NADH + H+ (R03177, EC 1.2.1.54). Catalysed by 4-guanidinobutyraldehyde dehydrogenase / NAD-dependent aldehyde dehydrogenase: HU734_000270.
  Agmatine => N-Carbamoylputrescine. Agmatine + H2O <=> N-Carbamoylputrescine + Ammonia (R01416, EC 3.5.3.12). Catalysed by agmatine deiminase: HU734_021395, HU734_021410.
  N-Carbamoylputrescine => Putrescine. N-Carbamoylputrescine + H2O <=> Putrescine + CO2 + Ammonia (R01152, EC 3.5.1.53). Catalysed by N-carbamoylputrescine amidase: aguB (HU734_021400).
  4-Aminobutyraldehyde => 4-Aminobutanoate. 4-Aminobutyraldehyde + NAD+ + H2O <=> 4-Aminobutanoate + NADH + H+ (R02549, EC 1.2.1.19, 1.2.1.-). Catalysed by aminobutyraldehyde dehydrogenase: HU734_004320, HU734_004425, HU734_004450; 4-guanidinobutyraldehyde dehydrogenase / NAD-dependent aldehyde dehydrogenase: HU734_000270.
  Putrescine => 4-Aminobutyraldehyde. Putrescine + Pyruvate <=> 4-Aminobutyraldehyde + L-Alanine (R08714, EC 2.6.1.113). Catalysed by putrescine---pyruvate transaminase: HU734_001670, HU734_015150.
  Carboxyspermidine => Spermidine. Carboxyspermidine <=> Spermidine + CO2 (R09081, EC 4.1.1.96). Catalysed by carboxynorspermidine decarboxylase: nspC (HU734_014645).
  Creatinine => N-Methylhydantoin. Creatinine + H2O <=> N-Methylhydantoin + Ammonia (R02922, EC 3.5.4.21). Catalysed by cytosine/creatinine deaminase: codA (HU734_010990).
  L-Glutamate 5-semialdehyde => L-Glutamate. L-Glutamate 5-semialdehyde + NAD+ + H2O <=> L-Glutamate + NADH + H+ (R00245, EC 1.2.1.88). Catalysed by RHH-type transcriptional regulator, proline utilization regulon repressor / proline dehydrogenase / delta 1-pyrroline-5-carboxylate dehydrogenase: putA.
  (S)-1-Pyrroline-5-carboxylate => L-Glutamate. (S)-1-Pyrroline-5-carboxylate + NAD+ + 2 H2O <=> L-Glutamate + NADH + H+ (R00707, EC 1.2.1.88). Catalysed by RHH-type transcriptional regulator, proline utilization regulon repressor / proline dehydrogenase / delta 1-pyrroline-5-carboxylate dehydrogenase: putA.
  L-1-Pyrroline-3-hydroxy-5-carboxylate => Hydroxyproline. Hydroxyproline + NAD+ <=> L-1-Pyrroline-3-hydroxy-5-carboxylate + NADH + H+ (R03291, EC 1.5.1.2). Catalysed by pyrroline-5-carboxylate reductase: HU734_002140.
  L-1-Pyrroline-3-hydroxy-5-carboxylate => Hydroxyproline. Hydroxyproline + NADP+ <=> L-1-Pyrroline-3-hydroxy-5-carboxylate + NADPH + H+ (R03293, EC 1.5.1.2). Catalysed by pyrroline-5-carboxylate reductase: HU734_002140.
  L-4-Hydroxyglutamate semialdehyde => L-erythro-4-Hydroxyglutamate. L-erythro-4-Hydroxyglutamate + NADH + H+ <=> L-4-Hydroxyglutamate semialdehyde + NAD+ + H2O (R05051, EC 1.2.1.88). Catalysed by RHH-type transcriptional regulator, proline utilization regulon repressor / proline dehydrogenase / delta 1-pyrroline-5-carboxylate dehydrogenase: putA.
  L-1-Pyrroline-3-hydroxy-5-carboxylate => L-erythro-4-Hydroxyglutamate. L-1-Pyrroline-3-hydroxy-5-carboxylate + NAD+ + 2 H2O <=> L-erythro-4-Hydroxyglutamate + NADH + H+ (R04444, EC 1.2.1.88). Catalysed by RHH-type transcriptional regulator, proline utilization regulon repressor / proline dehydrogenase / delta 1-pyrroline-5-carboxylate dehydrogenase: putA.
  L-1-Pyrroline-3-hydroxy-5-carboxylate => L-erythro-4-Hydroxyglutamate. L-1-Pyrroline-3-hydroxy-5-carboxylate + NADP+ + 2 H2O <=> L-erythro-4-Hydroxyglutamate + NADPH + H+ (R04445, EC 1.2.1.88). Catalysed by RHH-type transcriptional regulator, proline utilization regulon repressor / proline dehydrogenase / delta 1-pyrroline-5-carboxylate dehydrogenase: putA.
  L-Ornithine <=> L-Proline. L-Ornithine <=> L-Proline + Ammonia (R00671, EC 4.3.1.12). Catalysed by ornithine cyclodeaminase: HU734_017165.
  Peptide => L-Proline. Peptide + H2O <=> L-Proline + Peptide (R00135, EC 3.4.11.5). Catalysed by proline iminopeptidase: pip (HU734_002805).
  Carboxynorspermidine => Norspermidine. Carboxynorspermidine <=> Norspermidine + CO2 (R09082, EC 4.1.1.96). Catalysed by carboxynorspermidine decarboxylase: nspC.

Compounds on the reference map, across all species:
Peptide; S-Adenosyl-L-methionine; Pyruvate; L-Glutamate; Glyoxylate; L-Arginine; L-Ornithine; Urea; Putrescine; L-Proline; Agmatine; Sarcosine; p-Coumaroyl-CoA; Creatine; Spermidine; 4-Aminobutanoate; Feruloyl-CoA; 5-Aminopentanoate; N-Carbamoylputrescine; L-Aspartate 4-semialdehyde; Nitric oxide; 4-Aminobutyraldehyde; Guanidinoacetate; Spermine; D-Proline; Creatinine; Homocarnosine; 1,3-Diaminopropane; 4-Guanidinobutanoate; N-Carbamoylsarcosine; 5-Amino-2-oxopentanoic acid; S-Adenosylmethioninamine; Hydroxyproline; L-Glutamate 5-semialdehyde; N-Acetyl-L-glutamate 5-semialdehyde; Nopaline; Phosphocreatine; N-Methylhydantoin; 4-Guanidinobutanal; N-Acetylputrescine; 4-Acetamidobutanoate; 4-Guanidinobutanamide; Phosphoguanidinoacetate; L-Glutamyl 5-phosphate; N2-Succinyl-L-arginine; Norspermidine; N2-Succinyl-L-ornithine; 1-Pyrroline-2-carboxylate; 5-Guanidino-2-oxopentanoate; (S)-1-Pyrroline-5-carboxylate; Octopine; L-1-Pyrroline-3-hydroxy-5-carboxylate; trans-3-Hydroxy-L-proline; N-Succinyl-L-glutamate; N-Succinyl-L-glutamate 5-semialdehyde; N(omega)-Hydroxyarginine; N4-Acetylaminobutanal; L-4-Hydroxyglutamate semialdehyde; L-Arginine phosphate; (4R)-4-Hydroxy-2-oxoglutarate; L-erythro-4-Hydroxyglutamate; Feruloylputrescine; gamma-L-Glutamylputrescine; gamma-Glutamyl-gamma-aminobutyraldehyde; 4-(L-gamma-Glutamylamino)butanoate; Carboxyspermidine; Carboxynorspermidine; p-Coumaroylputrescine; cis-3-Hydroxy-L-proline

The pathway described above: Arginine and proline metabolism - Pseudomonas wayambapalatensis
KEGG pathway pwy00330
Class: Metabolism > Amino acid metabolism

Modules complete in this genome:
  Proline biosynthesis, glutamate => proline (M00015)
  Arginine succinyltransferase pathway, arginine => glutamate (M00879)
  Proline degradation, proline => glutamate (M00970)

Related pathways:
  Citrate cycle (TCA cycle); Arginine biosynthesis; Alanine, aspartate and glutamate metabolism; Glycine, serine and threonine metabolism; Cysteine and methionine metabolism; Lysine degradation; beta-Alanine metabolism; D-Amino acid metabolism; Glutathione metabolism; Glyoxylate and dicarboxylate metabolism; Butanoate metabolism; Pantothenate and CoA biosynthesis
